Caprolactam degradation - Neobacillus drentensis
KEGG pathway ndt00930
Organism: Neobacillus drentensis (Prokaryotes > Bacteria > Bacilli > Neobacillus)
Derived from the reference map by orthology, which does not show that the pathway is active here.
Class: Metabolism > Xenobiotics biodegradation and metabolism

Reactions:
* epsilon-Caprolactone => 6-Hydroxyhexanoic acid. epsilon-Caprolactone + H2O <=> 6-Hydroxyhexanoic acid (R03751, EC 3.1.1.83). Catalysed by epsilon-lactone hydrolase: L1999_11960.
* Adipyl-CoA => 5-Carboxy-2-pentenoyl-CoA. Adipyl-CoA + FAD <=> 5-Carboxy-2-pentenoyl-CoA + FADH2 (R06943, EC 1.3.99.-). Catalysed by acyl-CoA dehydrogenase: L1999_11795.
